DNA replication - Silvanigrella aquatica
KEGG pathway saqi03030
Organism: Silvanigrella aquatica (Prokaryotes > Bacteria > Bdellovibrionota > Silvanigrella)
The steps and any description are KEGG's general ones. This genome's genes are matched to them by orthology.
Class: Genetic Information Processing > Replication and repair

A complex network of interacting proteins and enzymes is required for DNA replication. Generally, DNA replication follows a multistep enzymatic pathway. At the DNA replication fork, a DNA helicase (DnaB or MCM complex) precedes the DNA synthetic machinery and unwinds the duplex parental DNA in cooperation with the SSB or RPA. On the leading strand, replication occurs continuously in a 5 to 3 direction, whereas on the lagging strand, DNA replication occurs discontinuously by synthesis and joining of short Okazaki fragments. In prokaryotes, the leading strand replication apparatus consists of a DNA polymerase (pol III core), a sliding clamp (beta), and a clamp loader (gamma delta complex). The DNA primase (DnaG) is needed to form RNA primers. Normally, during replication of the lagging-strand DNA template, an RNA primer is removed either by an RNase H or by the 5 to 3 exonuclease activity of DNA pol I, and the DNA ligase joins the Okazaki fragments. In eukaryotes, three DNA polymerases (alpha, delta, and epsilon) have been identified. DNA primase forms a permanent complex with DNA polymerase alpha. PCNA and RFC function as a clamp and a clamp loader. FEN 1 and RNase H1 remove the RNA from the Okazaki fragments and DNA ligase I joins the DNA.

Genes:
AXG55_02775: DNA polymerase III subunit alpha [K02337; EC 2.7.7.7]
AXG55_02085: DNA polymerase III, subunit gamma and tau [K02343; EC 2.7.7.7]
AXG55_08710: hypothetical protein [K02341; EC 2.7.7.7]
AXG55_00015: hypothetical protein [K02338; EC 2.7.7.7]
AXG55_01205: replicative DNA helicase [K02314; EC 5.6.2.3]
AXG55_14185: hypothetical protein [K03111]
AXG55_00800: ribonuclease HI [K03469; EC 3.1.26.4]
AXG55_11045: hypothetical protein [K03470; EC 3.1.26.4]
AXG55_08925: DNA polymerase I [K02335; EC 2.7.7.7]
AXG55_00990: hypothetical protein [K01972; EC 6.5.1.2]
